Pantothenate biosynthesis II

Organism: Olea europaea var. sylvestris
Source: Plant Reactome R-OES-1119544; GO: pantothenate biosynthetic process (GO:0015940)

Inferred computationally, by protein orthology, from the curated rice pathway; names of forms and residue numbers follow that pathway's proteins.

Part of: Cofactor biosyntheses

Steps, following the curated links (steps without a link are placed after those that make their inputs):

1. Branched-chain amino acid aminotransferase
Reaction: 2OG + L-Val → KIV + L-Glu
Compartment: cytosol
Catalysed by: branched-chain-amino-acid transaminase, branched-chain-amino-acid:2-oxoglutarate transaminase activity (EC 2.6.1.42)
Where:
  2OG = 2-oxoglutarate(2-)
  L-Val = L-valine zwitterion
  KIV = 3-methyl-2-oxobutanoate
  L-Glu = L-glutamate(1-)
  branched-chain-amino-acid transaminase = any of Homologues of cytokinin-O-glucosyltransferase 2 (LOC_OS04G25800.1), OE9A062551
  Homologues of cytokinin-O-glucosyltransferase 2 (LOC_OS04G25800.1) = any of OE9A081994, OE9A091621, OE9A027270, OE9A065592, OE9A108710
Follows, from another pathway: dihydroxy-acid dehydratase (in Valine biosynthesis)
Leads to: step 2

2. 3-methyl-2-oxobutanoate hydroxymethyltransferase
Reaction: 5,10-methylene-THF + KIV + H2O → 2-dehydropantoate + THF
Compartment: cytosol
Catalysed by: OE9A120949, 3-methyl-2-oxobutanoate hydroxymethyltransferase activity (EC 2.1.2.11)
Where:
  5,10-methylene-THF = (6R)-5,10-methylenetetrahydrofolic acid
  2-dehydropantoate = 2-dehydropantoic acid
  THF = (6S)-5,6,7,8-tetrahydrofolate(2-)

3. Pantoate--beta-alanine ligase
Reaction: L-pantoate + b-Ala + ATP → PanK + PPi + AMP
Compartment: cytosol
Catalysed by: OE9A102099, pantoate-beta-alanine ligase activity (EC 6.3.2.1)
Where:
  L-pantoate = (R)-pantoate
  b-Ala = beta-alanine zwitterion
  PanK = (R)-pantothenate
Leads on, in another pathway, to: Pantothenate kinase (in Pantothenate and coenzyme A biosynthesis III)

Members (8): OE9A027270, OE9A062551, OE9A065592, OE9A081994, OE9A091621, OE9A102099, OE9A108710, OE9A120949